1-deoxy-D-xylulose 5-phosphate biosynthesis in Schaalia turicensis ACS-279-V-Col4

Class: Metabolic intermediate biosynthesis. Proteins placed by automatic annotation (unreviewed entries).

Sub-pathway: 1-deoxy-D-xylulose 5-phosphate from D-glyceraldehyde 3-phosphate and pyruvate
Step 1 of 1: 1-deoxy-D-xylulose-5-phosphate synthase (EC 2.2.1.7). Genes: dxs (HMPREF9241_00926, K0YRS4)
  D-glyceraldehyde 3-phosphate + pyruvate + H(+) = 1-deoxy-D-xylulose 5-phosphate + CO2 [RHEA:12605]
